Organism: Homo sapiens
Evidence: text mining, prediction, high-throughput screens or automatic expansion of pathway diagrams; not curated as such by hand

Text-mined or predicted regulation:
- Transcription factors without a cited paper, each regulates transcription of [this gene product]: CTCF [ENCODE-proximal, PAZAR, DoRothEA confidence D]; EGR1, ETS1, MITF, STAT1 [PAZAR, DoRothEA confidence D]

Target: MATN4
Identifier: O95460
Protein name: Matrilin-4